Organism: Saccharomonospora xinjiangensis XJ-54. Proteins placed by automatic annotation (unreviewed entries).

Sub-pathway: 2-hydroxy-3-oxobutyl phosphate from D-ribulose 5-phosphate
Step 1 of 1: 3,4-dihydroxy-2-butanone-4-phosphate synthase (EC 4.1.99.12); GTP cyclohydrolase II (EC 3.5.4.25). Genes: ribBA (SacxiDRAFT_0280, I0UXF8)
  D-ribulose 5-phosphate = (2S)-2-hydroxy-3-oxobutyl phosphate + formate + H(+) [RHEA:18457]
  GTP + 4 H2O = 2,5-diamino-6-hydroxy-4-(5-phosphoribosylamino)-pyrimidine + formate + 2 phosphate + 3 H(+) [RHEA:23704]

Sub-pathway: 5-amino-6-(D-ribitylamino)uracil from GTP
Step 2 of 4: diaminohydroxyphosphoribosylaminopyrimidine deaminase (EC 3.5.4.26); 5-amino-6-(5-phosphoribosylamino)uracil reductase (EC 1.1.1.193). Genes: SacxiDRAFT_0282 (I0UXG0)
  2,5-diamino-6-hydroxy-4-(5-phosphoribosylamino)-pyrimidine + H2O + H(+) = 5-amino-6-(5-phospho-D-ribosylamino)uracil + NH4(+) [RHEA:21868]
  5-amino-6-(5-phospho-D-ribitylamino)uracil + NADP(+) = 5-amino-6-(5-phospho-D-ribosylamino)uracil + NADPH + H(+) [RHEA:17845]

Sub-pathway: riboflavin from 2-hydroxy-3-oxobutyl phosphate and 5-amino-6-(D-ribitylamino)uracil
Step 1 of 2: 6,7-dimethyl-8-ribityllumazine synthase (EC 2.5.1.78). Genes: ribH (SacxiDRAFT_0279, I0UXF7)
  (2S)-2-hydroxy-3-oxobutyl phosphate + 5-amino-6-(D-ribitylamino)uracil = 6,7-dimethyl-8-(1-D-ribityl)lumazine + phosphate + 2 H2O + H(+) [RHEA:26152]

Pathway: riboflavin biosynthesis (cofactor biosynthesis) in Saccharomonospora xinjiangensis XJ-54.
